L-lysine degradation via saccharopine pathway in Alcanivorax borkumensis SK2

Class: Amino-acid degradation. Proteins placed by automatic annotation (unreviewed entries).

Sub-pathway: glutaryl-CoA from L-lysine
Step 6 of 6: dihydrolipoyllysine-residue succinyltransferase (EC 2.3.1.61). Genes: sucB (ABO_1495, Q0VPF5)
  N(6)-[(R)-dihydrolipoyl]-L-lysyl-[protein] + succinyl-CoA = N(6)-[(R)-S(8)-succinyldihydrolipoyl]-L-lysyl-[protein] + CoA [RHEA:15213]
